MapMan bin: Solute transport > carrier-mediated transport > BART superfamily > BASS family > 2-keto acid transporter (BAT)
Species: Brassica rapa
Database: MapMan bin assignment (PLAZA 5.0)
Identifier: 24.2.5.1.1
Parent bin: Solute transport > carrier-mediated transport > BART superfamily > BASS family

Genes assigned to this bin (11):
BraA07t31890Z, BraA03t14610Z, BraA04t18424Z, BraA03t14612Z, BraA07t28489Z, BraA05t19707Z, BraA03t14608Z, BraA03t14451Z, BraA03t12148Z, BraA03t14607Z, BraA09t38280Z
